Organism: Homo sapiens

Components:
1. ISOC1 (Isochorismatase domain-containing protein 1, UniProt Q96CN7)
2. APIP (Methylthioribulose-1-phosphate dehydratase, UniProt Q96GX9)

hu.MAP: huMAP3_03211.1
Evidence: machine learning method evidence used in automatic assertion (ECO:0008004)

Complex: Predicted complex APIP-ISOC1
Complex Portal accession: CPX-13124